A KEGG organism pathway
Organism: Photobacterium ganghwense (Prokaryotes > Bacteria > other Gammaproteobacteria > Photobacterium)
Derived from the reference map by orthology, which does not show that the pathway is active here.
Only part of this genome's gene assignments is listed here.

[Reaction sequence 1]
1. L-Aspartate => 4-Phospho-L-aspartate. ATP + L-Aspartate <=> ADP + 4-Phospho-L-aspartate (R00480, EC 2.7.2.4). Catalysed by aspartate kinase: lysC (FH974_01460), FH974_02625, FH974_24520; bifunctional aspartokinase / homoserine dehydrogenase 1: thrA (FH974_13245); bifunctional aspartokinase / homoserine dehydrogenase 2: FH974_00995.
2. 4-Phospho-L-aspartate => L-Aspartate 4-semialdehyde. L-Aspartate 4-semialdehyde + Orthophosphate + NADP+ <=> 4-Phospho-L-aspartate + NADPH + H+ (R02291, EC 1.2.1.11). Catalysed by aspartate-semialdehyde dehydrogenase: asd (FH974_10630), FH974_11240.
3. L-Aspartate 4-semialdehyde <=> L-Homoserine. L-Homoserine + NAD+ <=> L-Aspartate 4-semialdehyde + NADH + H+ (R01773, EC 1.1.1.3). Catalysed by bifunctional aspartokinase / homoserine dehydrogenase 1: thrA; bifunctional aspartokinase / homoserine dehydrogenase 2: FH974_00995. Alternatively: L-Homoserine + NADP+ <=> L-Aspartate 4-semialdehyde + NADPH + H+ (R01775, EC 1.1.1.3). Catalysed by bifunctional aspartokinase / homoserine dehydrogenase 1: thrA; bifunctional aspartokinase / homoserine dehydrogenase 2: FH974_00995.
4. L-Homoserine => O-Phospho-L-homoserine. ATP + L-Homoserine <=> ADP + O-Phospho-L-homoserine (R01771, EC 2.7.1.39). Catalysed by homoserine kinase: thrB (FH974_13240).
5. O-Phospho-L-homoserine => L-Threonine. O-Phospho-L-homoserine + H2O <=> L-Threonine + Orthophosphate (R01466, EC 4.2.3.1). Catalysed by threonine synthase: thrC (FH974_13235).

[Reaction sequence 2]
1. L-Aspartate => 4-Phospho-L-aspartate. Reaction R00480 (lysC, FH974_02625, FH974_24520, thrA, FH974_00995), as in step 1 of reaction sequence 1.
2. 4-Phospho-L-aspartate => L-Aspartate 4-semialdehyde. Reaction R02291 (asd, FH974_11240), as in step 2 of reaction sequence 1.
3. L-Aspartate 4-semialdehyde => L-2,4-Diaminobutanoate. L-Glutamate + L-Aspartate 4-semialdehyde <=> 2-Oxoglutarate + L-2,4-Diaminobutanoate (R06977, EC 2.6.1.76). Catalysed by diaminobutyrate-2-oxoglutarate transaminase: FH974_09555, ectB (FH974_24510).
4. L-2,4-Diaminobutanoate => N(gamma)-Acetyldiaminobutyrate. L-2,4-Diaminobutanoate + Acetyl-CoA <=> N(gamma)-Acetyldiaminobutyrate + CoA (R06978, EC 2.3.1.178). Catalysed by L-2,4-diaminobutyric acid acetyltransferase: ectA (FH974_24505).
5. N(gamma)-Acetyldiaminobutyrate => Ectoine. N(gamma)-Acetyldiaminobutyrate <=> H2O + Ectoine (R06979, EC 4.2.1.108). Catalysed by L-ectoine synthase: FH974_17705, FH974_24515.

[Reaction sequence 3]
1. 3-Phospho-D-glycerate <=> 3-Phosphonooxypyruvate. 3-Phospho-D-glycerate + NAD+ <=> 3-Phosphonooxypyruvate + NADH + H+ (R01513, EC 1.1.1.95). Catalysed by D-3-phosphoglycerate dehydrogenase / 2-oxoglutarate reductase: serA (FH974_02375), FH974_22495.
2. 3-Phosphonooxypyruvate <=> O-Phospho-L-serine. O-Phospho-L-serine + 2-Oxoglutarate <=> 3-Phosphonooxypyruvate + L-Glutamate (R04173, EC 2.6.1.52). Catalysed by phosphoserine aminotransferase: serC (FH974_05475).
3. O-Phospho-L-serine => L-Serine. O-Phospho-L-serine + H2O <=> L-Serine + Orthophosphate (R00582, EC 3.1.3.3). Catalysed by phosphoserine phosphatase: serB (FH974_12825).

[Reaction sequence 4]
1. Glycine + Lipoylprotein <=> [Protein]-S8-aminomethyldihydrolipoyllysine + CO2 (R03425, EC 1.4.4.2). Catalysed by glycine cleavage system P protein (glycine dehydrogenase): gcvP (FH974_18945).
2. [Protein]-S8-aminomethyldihydrolipoyllysine + Tetrahydrofolate <=> Dihydrolipoylprotein + 5,10-Methylenetetrahydrofolate + Ammonia (R04125, EC 2.1.2.10). Catalysed by glycine cleavage system T protein (aminomethyltransferase): gcvT (FH974_18965).
3. Dihydrolipoylprotein => Lipoylprotein. Dihydrolipoylprotein + NAD+ <=> Lipoylprotein + NADH + H+ (R03815, EC 1.8.1.4). Catalysed by dihydrolipoyl dehydrogenase: FH974_01040, lpdA (FH974_01955).
4. From the substrate of step 2: Glycine + Tetrahydrofolate => Ammonia + 5,10-Methylenetetrahydrofolate. Glycine + Tetrahydrofolate + NAD+ <=> 5,10-Methylenetetrahydrofolate + Ammonia + CO2 + NADH + H+ (R01221, EC 1.4.1.27). Catalysed by glycine cleavage system P protein (glycine dehydrogenase): gcvP; dihydrolipoyl dehydrogenase: FH974_01040, lpdA; glycine cleavage system T protein (aminomethyltransferase): gcvT; glycine cleavage system H protein: gcvH (FH974_02415), gcvH (FH974_18950).

[Further reactions]
  Glycine <=> L-Serine. 5,10-Methylenetetrahydrofolate + Glycine + H2O <=> Tetrahydrofolate + L-Serine (R00945, EC 2.1.2.1). Catalysed by glycine hydroxymethyltransferase: FH974_12205, FH974_18955.
  L-Serine => Pyruvate. L-Serine <=> Pyruvate + Ammonia (R00220, EC 4.3.1.17, 4.3.1.19). Catalysed by L-serine dehydratase: FH974_10280, FH974_23950, FH974_25030; threonine dehydratase: ilvA (FH974_15825).
  L-Cystathionine <=> L-Cysteine. L-Cystathionine + H2O <=> L-Cysteine + Ammonia + 2-Oxobutanoate (R01001, EC 4.4.1.1). Catalysed by cystathionine gamma-lyase: FH974_17940.
  L-Threonine <=> Glycine. L-Threonine <=> Glycine + Acetaldehyde (R00751, EC 4.1.2.48). Catalysed by threonine aldolase: ltaE (FH974_19080).
  Glycine <=> L-2-Amino-3-oxobutanoic acid. Acetyl-CoA + Glycine <=> CoA + L-2-Amino-3-oxobutanoic acid (R00371, EC 2.3.1.29). Catalysed by glycine C-acetyltransferase: FH974_08910.
  Glycine <=> Glyoxylate. Glycine + 2-Oxoglutarate <=> Glyoxylate + L-Glutamate (R00372, EC 2.6.1.44). Catalysed by alanine-glyoxylate transaminase / serine-glyoxylate transaminase / serine-pyruvate transaminase: FH974_01465.
  Glycine <=> L-Allothreonine. L-Allothreonine <=> Glycine + Acetaldehyde (R06171, EC 4.1.2.48). Catalysed by threonine aldolase: ltaE.
  L-Threonine => 2-Oxobutanoate. L-Threonine <=> 2-Oxobutanoate + Ammonia (R00996, EC 4.3.1.19). Catalysed by threonine dehydratase: ilvA.
  L-Threonine => L-2-Amino-3-oxobutanoic acid. L-Threonine + NAD+ <=> L-2-Amino-3-oxobutanoic acid + NADH + H+ (R01465, EC 1.1.1.103). Catalysed by threonine 3-dehydrogenase: tdh (FH974_08905).
  L-Serine <=> Hydroxypyruvate. L-Serine + Pyruvate <=> Hydroxypyruvate + L-Alanine (R00585, EC 2.6.1.51). Catalysed by alanine-glyoxylate transaminase / serine-glyoxylate transaminase / serine-pyruvate transaminase: FH974_01465.
  L-Serine <=> Glycine. L-Serine + Glyoxylate <=> Hydroxypyruvate + Glycine (R00588, EC 2.6.1.45). Catalysed by alanine-glyoxylate transaminase / serine-glyoxylate transaminase / serine-pyruvate transaminase: FH974_01465.
  L-Serine <=> D-Serine (R00589, EC 5.1.1.10). Catalysed by amino-acid racemase: alr (FH974_14725).
  D-Serine <=> Pyruvate. D-Serine <=> Pyruvate + Ammonia (R00221, EC 4.3.1.18). Catalysed by D-serine dehydratase: FH974_06245.
  L-Serine => Phosphatidylserine. CDP-diacylglycerol + L-Serine <=> CMP + Phosphatidylserine (R01800, EC 2.7.8.8). Catalysed by CDP-diacylglycerol---serine O-phosphatidyltransferase: pssA (FH974_15035).
  L-Serine => L-Tryptophan. L-Serine + Indoleglycerol phosphate <=> L-Tryptophan + D-Glyceraldehyde 3-phosphate + H2O (R02722, EC 4.2.1.20). Catalysed by tryptophan synthase alpha chain: trpA (FH974_05310); tryptophan synthase beta chain: trpB (FH974_05315).
  D-Glycerate <=> Hydroxypyruvate. D-Glycerate + NAD+ <=> Hydroxypyruvate + NADH + H+ (R01388, EC 1.1.1.29). Catalysed by glycerate dehydrogenase: FH974_13945.
  D-Glycerate => 2-Phospho-D-glycerate. D-Glycerate + ATP <=> 2-Phospho-D-glycerate + ADP (R08572, EC 2.7.1.165). Catalysed by glycerate 2-kinase: FH974_01970; glycerate 2-kinase: FH974_18560.
  2-Phospho-D-glycerate <=> 3-Phospho-D-glycerate (R01518, EC 5.4.2.12). Catalysed by 2,3-bisphosphoglycerate-independent phosphoglycerate mutase: gpmM (FH974_00845).

The pathway described above: Glycine, serine and threonine metabolism - Photobacterium ganghwense
KEGG pathway pgh00260
Class: Metabolism > Amino acid metabolism

[Modules complete in this genome]
  Serine biosynthesis, glycerate-3P => serine (M00020)
  Ectoine biosynthesis, aspartate => ectoine (M00033)
  Threonine biosynthesis, aspartate => homoserine => threonine (M00018)
  Glycine cleavage system (M00621)
